Glutathione biosynthesis in Duffyella gerundensis

Class: Sulfur metabolism. Proteins placed by automatic annotation (unreviewed entries).

Sub-pathway: glutathione from L-cysteine and L-glutamate
Step 1 of 2: glutamate--cysteine ligase (EC 6.3.2.2). Genes: gshA (EM595_2784, A0A0U5L913)
  L-cysteine + L-glutamate + ATP = gamma-L-glutamyl-L-cysteine + ADP + phosphate + H(+) [RHEA:13285]
Step 2 of 2: glutathione synthase (EC 6.3.2.3). Genes: gshB (EM595_2922, A0A0U5GQ90)
  gamma-L-glutamyl-L-cysteine + glycine + ATP = glutathione + ADP + phosphate + H(+) [RHEA:13557]
